AMP biosynthesis via de novo pathway in Collichthys lucidus

Class: Purine metabolism. Proteins placed by automatic annotation (unreviewed entries).

Sub-pathway: AMP from IMP
Step 1 of 2: adenylosuccinate synthase (EC 6.3.4.4). Genes: D9C73_017669 (A0A4U5V6U9), D9C73_019528 (A0A4U5VCL3)
  IMP + L-aspartate + GTP = N(6)-(1,2-dicarboxyethyl)-AMP + GDP + phosphate + 2 H(+) [RHEA:15753]
Step 2 of 2: adenylosuccinate lyase (EC 4.3.2.2). Genes: D9C73_026119 (A0A4V6ATD0)
  (2S)-2-[5-amino-1-(5-phospho-beta-D-ribosyl)imidazole-4-carboxamido]succinate = 5-amino-1-(5-phospho-beta-D-ribosyl)imidazole-4-carboxamide + fumarate [RHEA:23920]
  N(6)-(1,2-dicarboxyethyl)-AMP = fumarate + AMP [RHEA:16853]
